Organism: Lupinus albus
Source: MapMan bin assignment (PLAZA 5.0)

VRN/FIS/EMF core subcomplexes (14):
Lalb_Chr14g0366111, Lalb_Chr06g0166891, Lalb_Chr06g0169831, Lalb_Chr09g0329881, Lalb_Chr16g0378621, Lalb_Chr05g0226461, Lalb_Chr14g0366131, Lalb_Chr09g0333821, Lalb_Chr09g0324251, Lalb_Chr07g0188551, Lalb_Chr05g0213331, Lalb_Chr02g0150791, Lalb_Chr03g0036531, Lalb_Chr12g0209011

Associated protein factors (32):
Lalb_Chr01g0011261, Lalb_Chr01g0020061, Lalb_Chr02g0145681, Lalb_Chr03g0036821, Lalb_Chr04g0263121, Lalb_Chr05g0211321, Lalb_Chr05g0222661, Lalb_Chr05g0225841, Lalb_Chr06g0165781, Lalb_Chr07g0180531, Lalb_Chr08g0239631, Lalb_Chr08g0242571, Lalb_Chr09g0320311, Lalb_Chr09g0323631, Lalb_Chr09g0330631, Lalb_Chr09g0331131, Lalb_Chr13g0292161, Lalb_Chr13g0300181, Lalb_Chr14g0370861, Lalb_Chr14g0371351, Lalb_Chr14g0372891, Lalb_Chr15g0088961, Lalb_Chr16g0376631, Lalb_Chr16g0378881, Lalb_Chr16g0387981,
Lalb_Chr19g0128621, Lalb_Chr20g0120231, Lalb_Chr22g0351691, Lalb_Chr22g0353291, Lalb_Chr23g0270011, Lalb_Chr24g0397651, Lalb_Chr25g0280541

MapMan bin: Chromatin organisation > post-translational histone modification > histone lysine methylation > class-I histone methyltransferase activities > PRC2 histone methylation complex
Identifier: 12.3.3.2.1
Parent bin: Chromatin organisation > post-translational histone modification > histone lysine methylation > class-I histone methyltransferase activities
Child terms with annotated genes: Chromatin organisation > post-translational histone modification > histone lysine methylation > class-I histone methyltransferase activities > PRC2 histone methylation complex > VRN/FIS/EMF core subcomplexes (14); Chromatin organisation > post-translational histone modification > histone lysine methylation > class-I histone methyltransferase activities > PRC2 histone methylation complex > associated protein factors (32)
